Glutathione metabolism in Helicobacter canis NCTC 12740
Subsystem of AGORA2 Helicobacter canis NCTC 12740, a genome-scale metabolic model of Helicobacter canis NCTC 12740, version 2.01. It holds 4 reactions and 4 genes.
Reactions are grouped by the subsystem they have in other AGORA2 strains.

1. (5-Glutamyl)-peptide:amino-acid 5-glutamyltransferase, EC 2.3.2.2
   L-3-Cyanoalanine + L-glutamate + H+ ⇌ gamma-Glutamyl-beta-cyanoalanine + H2O  (cytoplasm)
   Genes: HMPREF2087_RS08625

2. (5-Glutamyl)-peptide:amino-acid 5-glutamyltransferase, EC 2.3.2.2
   L-3-Cyanoalanine + L-glutamate + 2 H+ → gamma-Glutamyl-3-aminopropiononitrile + CO2 + H2O  (cytoplasm)
   Genes: HMPREF2087_RS08625

3. Alanyl Aminopeptidase (Cys-Gly), EC 3.4.11.1, 3.4.11.2, 3.4.11.23, 3.4.13.-, 3.4.13.18
   L-cysteinylglycine + H2O → L-cysteine + Glycine  (cytoplasm)
   Genes: HMPREF2087_RS06545 or HMPREF2087_RS00095 or HMPREF2087_RS09160

4. Gamma-glutamyltransferase, EC 2.3.2.2
   L-cysteinylglycine + L-glutamate → Reduced glutathione + H2O  (cytoplasm)
   Genes: HMPREF2087_RS08625